Pathway: Biosynthesis of siderophore group nonribosomal peptides - Pseudomonadaceae bacterium T75
KEGG pathway pbau01053
Organism: Pseudomonadaceae bacterium T75 (Prokaryotes > Bacteria > other Gammaproteobacteria > unclassified Pseudomonadaceae)
Projected from a reference pathway through KEGG orthologs, so not all of it need apply to this organism.
Class: Metabolism > Metabolism of terpenoids and polyketides

## Reactions
- Chorismate <=> Isochorismate (R01717, EC 5.4.4.2). Catalysed by isochorismate synthase: OS670_02995.
- Isochorismate => (2S,3S)-2,3-Dihydro-2,3-dihydroxybenzoate. Isochorismate + H2O <=> (2S,3S)-2,3-Dihydro-2,3-dihydroxybenzoate + Pyruvate (R03037, EC 3.3.2.1). Catalysed by bifunctional isochorismate lyase / aryl carrier protein: OS670_02985.
- (2S,3S)-2,3-Dihydro-2,3-dihydroxybenzoate => 2,3-Dihydroxybenzoate. (2S,3S)-2,3-Dihydro-2,3-dihydroxybenzoate + NAD+ <=> 2,3-Dihydroxybenzoate + NADH + H+ (R01505, EC 1.3.1.28). Catalysed by 2,3-dihydro-2,3-dihydroxybenzoate dehydrogenase: dhbA (OS670_02975).
- 2,3-Dihydroxybenzoate => Enterochelin. 6 ATP + 3 2,3-Dihydroxybenzoate + 3 L-Serine <=> Enterochelin + 6 AMP + 6 Diphosphate (R07644, EC 6.3.2.14). Catalysed by bifunctional isochorismate lyase / aryl carrier protein: OS670_02985; enterobactin synthetase component D / holo-[acyl-carrier protein] synthase: OS670_19060; 2,3-dihydroxybenzoate---[aryl-carrier protein] ligase: OS670_02990.
